One subsystem of EMBL GEMs Lactobacillus secaliphilus DSM 17896, a genome-scale metabolic model of Lactobacillus secaliphilus DSM 17896: 62 reactions and 43 genes.
The model file names no subsystems; reactions are grouped by the subsystem or pathway that their identifiers have in BiGG, VMH, KEGG or MetaCyc, so a group may be only a fragment of its pathway.

- H+ + NADH + 2-Dehydro-D-gluconate => D-Gluconate + NAD+ in the cytosol. 2-dehydro-D-gluconate reductase (NADH), encoded by WP_057742006.1.
- ATP + D-Gluconate => 6-Phospho-D-gluconate + ADP + H+ in the cytosol. Gluconokinase (EC 2.7.1.12), encoded by WP_057741893.1.
- H+ + NADPH + 2-Dehydro-D-gluconate => D-Gluconate + NADP+ in the cytosol. 2-dehydro-D-gluconate reductase (NADPH) (EC 1.1.1.215), encoded by WP_057742006.1.
- Arbutin 6-phosphate + H2O => D-Glucose 6-phosphate + Hydroquinone in the cytosol. Arbutin 6-phosphate glucohydrolase (EC 3.2.1.86), encoded by WP_057741482.1.
- D-Glucose 1-phosphate <=> D-Glucose 6-phosphate in the cytosol. Phosphoglucomutase (EC 5.4.2.5), encoded by WP_057739678.1 or WP_057742416.1.
- Adenosine + H2O => Adenine + D-Ribose in the cytosol. Adenosine hydrolase (EC 3.2.2.8), encoded by WP_057742299.1.
- ATP + D-Ribose => ADP + H+ + Alpha-D-Ribose 5-phosphate in the cytosol. Ribokinase (EC 2.7.1.15), encoded by WP_057739916.1 or WP_057741764.1.
- H2O + Alpha-D-Ribose 5-phosphate => Phosphate + D-Ribose in the cytosol. Ribose 5-phosphate phosphatase, encoded by WP_057742419.1.
- D-Glyceraldehyde + H+ + NADH <=> Glycerol + NAD+ in the cytosol. Alcohol dehydrogenase (glycerol) (EC 1.1.1.72), encoded by WP_057739460.1.
- ATP + Glycerol => ADP + Glycerol 3-phosphate + H+ in the cytosol. Glycerol kinase (EC 2.7.1.30), encoded by WP_057740304.1.
- Glycerol 3-phosphate + NADP+ <=> Dihydroxyacetone phosphate + H+ + NADPH in the cytosol. Glycerol-3-phosphate dehydrogenase (NADP) (EC 1.1.1.94), encoded by WP_057739728.1.
- Glycerol 3-phosphate + H2O => Glycerol + Phosphate in the cytosol. Glycerol-3-phosphatase (EC 3.1.3.21), encoded by WP_057742419.1.
- NAD+ + Butanol <=> Butanal + H+ + NADH in the cytosol. Alcohol dehydrogenase (butanol) (EC 1.1.1, 1.1.1.-), encoded by WP_057739460.1.
- N-Acetyl-D-mannosamine + ATP => N-Acetyl-D-mannosamine 6-phosphate + ADP + H+ in the cytosol. N-acetyl-D-mannosamine kinase (EC 2.7.1.60), encoded by WP_057739732.1.
- N-Acetyl-D-mannosamine 6-phosphate <=> N-Acetyl-D-glucosamine 6-phosphate in the cytosol. N-acetylmannosamine 6-phosphate epimerase (EC 5.1.3.9), no gene assigned.
- D Arabinose <=> D-Ribulose in the cytosol. L-fucose isomerase (EC 5.3.1.3), encoded by WP_057739490.1.
- L-Arabinose <=> L-Ribulose in the cytosol. L-arabinose isomerase (EC 5.3.1.4), encoded by WP_057740214.1.
- ATP + L-Ribulose => ADP + H+ + L-Ribulose 5-phosphate in the cytosol. L-ribulokinase (L-ribulose) (EC 2.7.1.16), encoded by WP_057740228.1.
- L-Ribulose 5-phosphate <=> D-Xylulose 5-phosphate in the cytosol. L-ribulose-phosphate 4-epimerase (EC 5.1.3.4), encoded by WP_057741715.1.
- L-ascorbate-6-phosphate + H2O => 3-keto-L-gulonate-6-phosphate + H+ in the cytosol. L-ascorbate 6-phosphate lactonase (EC 3.1.1.-), encoded by WP_057741733.1.
- 3-keto-L-gulonate-6-phosphate + H+ => CO2 + L-Xylulose 5-phosphate in the cytosol. 3-keto-L-gulonate 6-phosphate decarboxylase (EC 4.1.1.85), encoded by WP_057741720.1.
- L-Xylulose 5-phosphate => L-Ribulose 5-phosphate in the cytosol. L-xylulose 5-phosphate 3-epimerase (EC 5.1.3.22), encoded by WP_057741717.1.
- H2O + 6pgg c => D-Glucose 6-phosphate + D-Glucose in the cytosol. 6-phospho-beta-glucosidase, encoded by WP_057741482.1.
- Cytidine + H2O => Cytosine + D-Ribose in the cytosol. Cytidine hydrolase (EC 3.2.2.8), encoded by WP_057739458.1 or WP_057740158.1 or WP_057741790.1 or WP_057742299.1.
- ATP + Deoxyribose => 2-Deoxy-D-ribose 5-phosphate + ADP + H+ in the cytosol. Deoxyribokinase (EC 2.7.1.15), encoded by WP_057741764.1.
- 2-Deoxy-D-ribose 5-phosphate => Acetaldehyde + Glyceraldehyde 3-phosphate in the cytosol. Deoxyribose-phosphate aldolase (EC 4.1.2.4), no gene assigned.
- Butanoyl-CoA + FAD + H2O + NAD+ => Acetoacetyl-CoA + FADH2 + H+ + NADH in the cytosol. Fatty acid oxidation (Butanoyl-CoA ), no gene assigned.
- H2O + Sucrose 6-phosphate => D-Fructose + D-Glucose 6-phosphate in the cytosol. Beta-fructofuranosidase (EC 3.2.1.26), encoded by WP_057741569.1.
- ATP + D-Fructose => ADP + D-Fructose 6-phosphate + H+ in the cytosol. Hexokinase (D-fructose:ATP) (EC 2.7.1.4), encoded by WP_057739646.1.
- D-Fructose 6-phosphate + H2O => D-Fructose + Phosphate in the cytosol. D-fructose 6-phosphate phosphatase, encoded by WP_057742419.1.
- L-Galactonate + NAD+ => H+ + NADH + D-Tagaturonate in the cytosol. L-galactonate oxidoreductase (EC 1.1.1.), no gene assigned.
- D-Galacturonate <=> D-Tagaturonate in the cytosol. Glucuronate isomerase (D-galacturonate) (EC 5.3.1.12), encoded by WP_057740734.1 or WP_057741897.1.
- H2O + Melibiose => D-Galactose + D-Glucose in the cytosol. A-galactosidase (melibiose) (EC 3.2.1.22), encoded by WP_057741899.1.
- ATP + D-Galactose <=> ADP + Alpha-D-Galactose 1-phosphate + H+ in the cytosol. Galactokinase (EC 2.7.1.6), encoded by WP_057741994.1.
- D-Glucuronate <=> D-Fructuronate in the cytosol. Glucuronate isomerase (D-glucuronate) (EC 5.3.1.12), encoded by WP_057740734.1 or WP_057741897.1.
- D-Mannonate + NAD+ <=> D-Fructuronate + H+ + NADH in the cytosol. Mannonate oxidoreductase (EC 1.1.1.57), encoded by WP_057741891.1.
- (3S)-3-Hydroxyadipyl-CoA + NAD+ <=> H+ + NADH + 3-Oxoadipyl-CoA in the cytosol. 3-hydroxyadipyl-CoA dehydrogenase (NAD+) (EC 1.1.1.35), no gene assigned.
- H+ + Hydroxypyruvate + NADH => (R)-Glycerate + NAD+ in the cytosol. Hydroxypyruvate reductase (NADH) (EC 1.1.1.81), encoded by WP_057742006.1.
- H+ + Hydroxypyruvate + NADPH => (R)-Glycerate + NADP+ in the cytosol. Hydroxypyruvate reductase (NADPH) (EC 1.1.1.81), encoded by WP_057742006.1.
- H2O + Lactose => D-Galactose + D-Glucose in the cytosol. B-galactosidase (EC 3.2.1.23), encoded by WP_057739881.1 or WP_057740183.1 or WP_057741166.1.
- H2O + Lactose => D-Galactose + D-Glucose in the periplasm. B-galactosidase (EC 3.2.1.23), encoded by WP_057741166.1.
- H2O + L-Lactaldehyde + NAD+ => 2 H+ + L-Lactate + NADH in the cytosol. Lactaldehyde dehydrogenase (EC 1.2.1.22), no gene assigned.
- H+ + L-Lactaldehyde + NADH <=> (S)-Propane-1,2-diol + NAD+ in the cytosol. Lacaldehyde reductase (S-propane-1,2-diol forming) (EC 1.1.1.77), encoded by WP_057739460.1.
- H2O + Maltoheptaose => D-Glucose + Maltohexaose in the cytosol. Maltodextrin glucosidase (maltoheptaose) (EC 3.2.1.20), encoded by WP_057741899.1.
- H2O + Maltohexaose => D-Glucose + Maltopentaose in the cytosol. Maltodextrin glucosidase (maltohexaose) (EC 3.2.1.20), encoded by WP_057741899.1.
- H2O + Maltopentaose => D-Glucose + Maltotetraose in the cytosol. Maltodextrin glucosidase (maltopentaose) (EC 3.2.1.74), encoded by WP_057741899.1.
- H2O + Maltotetraose => D-Glucose + Maltotriose in the cytosol. Maltodextrin glucosidase (maltotetraose), encoded by WP_057741899.1.
- H2O + Maltotriose => D-Glucose + Maltose in the cytosol. Maltodextrin glucosidase (maltotriose) (EC 3.2.1.20), encoded by WP_057741899.1.
- D-Mannonate => 2-Dehydro-3-deoxy-D-gluconate + H2O in the cytosol. D-mannonate hydrolyase (EC 4.2.1.8), encoded by WP_057741199.1.
- 2-Dehydro-3-deoxy-D-gluconate + ATP => 2-Dehydro-3-deoxy-D-gluconate 6-phosphate + ADP + H+ in the cytosol. 2-dehydro-3-deoxygluconokinase (EC 2.7.1.45), encoded by WP_057741952.1.
- 2-Phosphoglycolate + H2O => Glycolate + Phosphate in the cytosol. Phosphoglycolate phosphatase (EC 3.1.3.18), encoded by WP_057742212.1 or WP_057742416.1.
- D-Mannose 1-phosphate <=> D-Mannose 6-phosphate in the cytosol. Phosphomannomutase (EC 5.4.2.8), encoded by WP_057739938.1.
- H2O + D-Mannose 6-phosphate => D-Mannose + Phosphate in the cytosol. Mannose 6-phosphate phosphatase, encoded by WP_057742419.1.
- ATP + D-Mannose => ADP + H+ + D-Mannose 6-phosphate in the cytosol. Hexokinase (D-mannose:ATP) (EC 2.7.1.7), no gene assigned.
- H2O + Sucrose => D-Fructose + D-Glucose in the cytosol. Sucrose hydrolyzing enzyme (EC 3.2.1.48), encoded by WP_057741569.1.
- UDPglucose <=> UDPgalactose in the cytosol. UDPglucose 4-epimerase (EC 5.1.3.2), encoded by WP_057739765.1 or WP_057740370.1 or WP_057741638.1.
- H2O + Uridine => D-Ribose + Uracil in the cytosol. Uridine hydrolase (EC 3.2.2.3), encoded by WP_057739458.1 or WP_057740158.1 or WP_057741790.1 or WP_057742299.1.
- D-Xylose <=> D-Xylulose in the cytosol. Xylose isomerase (EC 5.3.1.5), no gene assigned.
- ATP + D-Xylulose => ADP + H+ + D-Xylulose 5-phosphate in the cytosol. Xylulokinase (EC 2.7.1.17), encoded by WP_057741200.1.
- ATP + CoA + Propionate (n-C3:0) => ADP + Phosphate + Propanoyl-CoA in the cytosol. Acetate-CoA ligase (ADP-forming) (EC 6.2.1.13), no gene assigned.
- Phosphate + Propanoyl-CoA => CoA + Propanoyl phosphate in the cytosol. Phosphate acetyltransferase (EC 2.3.1.8), encoded by WP_057739691.1.
- ADP + Propanoyl phosphate <=> ATP + Propionate (n-C3:0) in the cytosol. Propionate kinase (EC 2.7.2.15), encoded by WP_057739423.1.

Genes: WP_057742006.1, WP_057741482.1, WP_057742299.1, WP_057739460.1, WP_057739732.1, WP_057739490.1, WP_057740214.1, WP_057741733.1, WP_057739458.1, WP_057740158.1, WP_057741790.1, WP_057741952.1, WP_057741764.1, WP_057742419.1, WP_057741569.1, WP_057739728.1, WP_057741994.1, WP_057741899.1, WP_057740304.1, WP_057741893.1, WP_057740734.1, WP_057741897.1, WP_057739646.1, WP_057741720.1, WP_057739881.1, WP_057740183.1, WP_057741166.1, WP_057741891.1, WP_057741199.1, WP_057742212.1, WP_057742416.1, WP_057739678.1, WP_057739938.1, WP_057739423.1, WP_057739691.1, WP_057739916.1, WP_057740228.1, WP_057741715.1, WP_057739765.1, WP_057740370.1, WP_057741638.1, WP_057741717.1, WP_057741200.1

Subsystem: Alternate Carbon Metabolism